A KEGG organism pathway
Organism: Pyramidobacter sp. YE332 (Prokaryotes > Bacteria > Synergistota > Pyramidobacter)
Genes are placed on KEGG's reference pathway by orthology. The organism may not use every step.

[Reaction sequence 1 (genes listed for only part of it)]
1) Pyruvate + Thiamin diphosphate => 2-(alpha-Hydroxyethyl)thiamine diphosphate. Reaction R00014. No gene is listed for this step.
2) 2-(alpha-Hydroxyethyl)thiamine diphosphate + Enzyme N6-(lipoyl)lysine => [Dihydrolipoyllysine-residue acetyltransferase] S-acetyldihydrolipoyllysine + Thiamin diphosphate. Reaction R03270. No gene is listed for this step.
3) [Dihydrolipoyllysine-residue acetyltransferase] S-acetyldihydrolipoyllysine <=> Acetyl-CoA + Enzyme N6-(dihydrolipoyl)lysine. Acetyl-CoA + Enzyme N6-(dihydrolipoyl)lysine <=> CoA + [Dihydrolipoyllysine-residue acetyltransferase] S-acetyldihydrolipoyllysine (R02569, EC 2.3.1.12). Catalysed by pyruvate dehydrogenase E2 component (dihydrolipoyllysine-residue acetyltransferase): RAH42_08440.
- Alternative to steps 1-3: Pyruvate => Acetyl-CoA. Pyruvate + CoA + NAD+ <=> Acetyl-CoA + CO2 + NADH + H+ (R00209, EC 1.2.1.104). Catalysed by dihydrolipoyl dehydrogenase: RAH42_02125, lpdA (RAH42_08435); pyruvate dehydrogenase E2 component (dihydrolipoyllysine-residue acetyltransferase): RAH42_08440. Alternatively: 2 Reduced ferredoxin + Acetyl-CoA + CO2 + 2 H+ <=> 2 Oxidized ferredoxin + Pyruvate + CoA (R01196, EC 1.2.7.1, 1.2.7.11). Catalysed by 2-oxoglutarate/2-oxoacid ferredoxin oxidoreductase subunit alpha: vorB (RAH42_05645), RAH42_08075; 2-oxoglutarate/2-oxoacid ferredoxin oxidoreductase subunit beta: RAH42_05640, RAH42_08070; pyruvate-ferredoxin/flavodoxin oxidoreductase: nifJ (RAH42_05670), nifJ (RAH42_08750). Alternatively: Pyruvate + CoA + Oxidized flavodoxin <=> Acetyl-CoA + CO2 + Reduced flavodoxin (R10866, EC 1.2.8.1). Catalysed by pyruvate-ferredoxin/flavodoxin oxidoreductase: nifJ.
4) Enzyme N6-(dihydrolipoyl)lysine <=> Enzyme N6-(lipoyl)lysine. Enzyme N6-(dihydrolipoyl)lysine + NAD+ <=> Enzyme N6-(lipoyl)lysine + NADH + H+ (R07618, EC 1.8.1.4). Catalysed by dihydrolipoyl dehydrogenase: RAH42_02125, lpdA.

[Reaction sequence 2 (genes listed for only part of it)]
1) Acetyl-CoA + Oxaloacetate <=> Citrate. Reaction R00351. No gene is listed for this step.
2) Citrate <=> Isocitrate. Citrate <=> cis-Aconitate + H2O (R01325, EC 4.2.1.3). Catalysed by aconitate hydratase: RAH42_12470. Then: Isocitrate <=> cis-Aconitate + H2O (R01900, EC 4.2.1.3). Catalysed by aconitate hydratase: RAH42_12470. Alternatively: Citrate <=> Isocitrate (R01324, EC 4.2.1.3). Catalysed by aconitate hydratase: RAH42_12470.
3) Isocitrate => 2-Oxoglutarate. Reaction R01899 then R00268 or R00267 or R00709. No gene is listed for this step.
4) 2-Oxoglutarate + Enzyme N6-(lipoyl)lysine => [Dihydrolipoyllysine-residue succinyltransferase] S-succinyldihydrolipoyllysine. Reaction R00621 then R03316 or R01700. No gene is listed for this step.
5) [Dihydrolipoyllysine-residue succinyltransferase] S-succinyldihydrolipoyllysine <=> Succinyl-CoA + Enzyme N6-(dihydrolipoyl)lysine. Reaction R02570. No gene is listed for this step.
6) Enzyme N6-(dihydrolipoyl)lysine <=> Enzyme N6-(lipoyl)lysine. Reaction R07618 (RAH42_02125, lpdA), as in step 4 of reaction sequence 1.
- Alternative to steps 4-5: 2-Oxoglutarate <=> Succinyl-CoA. 2 Reduced ferredoxin + Succinyl-CoA + CO2 + 2 H+ <=> 2 Oxidized ferredoxin + 2-Oxoglutarate + CoA (R01197, EC 1.2.7.11, 1.2.7.3). Catalysed by 2-oxoglutarate/2-oxoacid ferredoxin oxidoreductase subunit alpha: vorB, RAH42_08075; 2-oxoglutarate/2-oxoacid ferredoxin oxidoreductase subunit beta: RAH42_05640, RAH42_08070; 2-oxoglutarate ferredoxin oxidoreductase subunit delta: RAH42_05650, RAH42_08080; 2-oxoglutarate ferredoxin oxidoreductase subunit gamma: RAH42_05630, RAH42_08065.
7) Succinyl-CoA <=> Succinate. Succinyl-CoA + Acetate <=> Acetyl-CoA + Succinate (R10343, EC 2.8.3.18). Catalysed by succinyl-CoA:acetate CoA-transferase: RAH42_01770.
8) Succinate <=> Fumarate. Quinone + Succinate <=> Hydroquinone + Fumarate (R02164, EC 1.3.5.1). Catalysed by succinate dehydrogenase flavoprotein subunit: RAH42_04490; succinate dehydrogenase iron-sulfur subunit: RAH42_04485.
9) Fumarate <=> (S)-Malate. (S)-Malate <=> Fumarate + H2O (R01082, EC 4.2.1.2). Catalysed by fumarate hydratase, class II: fumC (RAH42_09955).
10) (S)-Malate => Oxaloacetate. Reaction R00342 or R00361. No gene is listed for this step.

[Further reactions]
- Oxaloacetate => Phosphoenolpyruvate. ATP + Oxaloacetate <=> ADP + Phosphoenolpyruvate + CO2 (R00341, EC 4.1.1.49). Catalysed by phosphoenolpyruvate carboxykinase (ATP): RAH42_02605.
- Pyruvate => Oxaloacetate. ATP + Pyruvate + HCO3- <=> ADP + Orthophosphate + Oxaloacetate (R00344, EC 6.4.1.1). Catalysed by pyruvate carboxylase subunit B: RAH42_07655.

The pathway described above: Citrate cycle (TCA cycle) - Pyramidobacter sp. YE332
KEGG pathway pyy00020
Class: Metabolism > Carbohydrate metabolism

[Modules complete in this genome]
- Gluconeogenesis, oxaloacetate => fructose-6P (M00003)
- Pyruvate oxidation, pyruvate => acetyl-CoA (M00307)
